Aminoacyl-tRNA biosynthesis in Zymoseptoria brevis
Subsystem of Zymoseptoria_brevis_gca_000966595.ASM96659v1-M-810.5470989025156 (icakin/zt-temperature-prothioconazole), a genome-scale metabolic model of Zymoseptoria brevis. It holds 19 reactions and 21 genes.
The model file names no subsystems; reactions are grouped by the subsystem or pathway that their identifiers have in BiGG, VMH, KEGG or MetaCyc, so a group may be only a fragment of its pathway.

1. L-Tyrosine:tRNA(Tyr) ligase (AMP-forming) (6.1.1.1)
   ATP(4-) + TRNA(Tyr) + L-tyrosine zwitterion -> AMP(2-) + diphosphate(3-) + Tyr-tRNA(Tyr)  (cytosol)
   Genes: KJX98651

2. L-Methionine:tRNAMet ligase (AMP-forming) (6.1.1.10)
   ATP(4-) + L-methionine zwitterion + TRNA(Met) -> AMP(2-) + Met-tRNA(Met) + diphosphate(3-)  (cytosol)
   Genes: KJY02077 or KJX98575

3. L-Serine:tRNA(Ser) ligase (AMP-forming) (6.1.1.11)
   ATP(4-) + L-serine zwitterion + TRNA(Ser) -> AMP(2-) + diphosphate(3-) + Ser-tRNA(Ser)  (cytosol)
   Genes: KJY00593 or KJX96677

4. L-Aspartate:tRNA(Asp) ligase (AMP-forming) (6.1.1.12|6.1.1.23)
   L-aspartate + ATP(4-) + TRNA(Asp) -> AMP(2-) + Asp-tRNA(Asp) + diphosphate(3-)  (cytosol)
   Genes: KJY00902

5. glycine:tRNA(Gly) ligase (AMP-forming) (6.1.1.14)
   ATP(4-) + glycine zwitterion + TRNA(Gly) -> AMP(2-) + Gly-tRNA(Gly) + diphosphate(3-)  (cytosol)
   Genes: KJY02289

6. L-proline:tRNA(Pro) ligase (AMP-forming) (6.1.1.15)
   ATP(4-) + L-proline zwitterion + TRNA(Pro) -> AMP(2-) + diphosphate(3-) + Pro-tRNA(Pro)  (cytosol)
   Genes: KJX93410

7. L-Cysteine:tRNA(Cys) ligase (AMP-forming) (6.1.1.16)
   ATP(4-) + L-cysteine zwitterion + TRNA(Cys) -> AMP(2-) + Cys-tRNA(Cys) + diphosphate(3-)  (cytosol)
   Genes: KJX92155

8. L-Glutamine:tRNA(Gln) ligase (AMP-forming) (6.1.1.18)
   ATP(4-) + L-glutamine zwitterion + TRNA(Gln) -> AMP(2-) + Gln-tRNA(Gln) + diphosphate(3-)  (cytosol)
   Genes: KJX97913

9. L-Arginine:tRNA(Arg) ligase (AMP-forming) (6.1.1.19)
   L-argininium + ATP(4-) + TRNA(Arg) -> AMP(2-) + Arg-tRNA(Arg) + diphosphate(3-)  (cytosol)
   Genes: KJX97943

10. L-Tryptophan -tRNA(Trp) ligase (AMP-forming) (6.1.1.2)
   ATP(4-) + TRNA(Trp) + L-tryptophan zwitterion -> AMP(2-) + diphosphate(3-) + Trp-tRNA(Trp)  (cytosol)
   Genes: KJY01755

11. L-Phenylalanine:tRNA(Ala) ligase (AMP-forming) (6.1.1.20)
   ATP(4-) + L-phenylalanine zwitterion + TRNA(Phe) -> AMP(2-) + Phe-tRNA(Phe) + diphosphate(3-)  (cytosol)
   Genes: KJX96861

12. L-Histidine:tRNA(His) ligase (AMP-forming) (6.1.1.21)
   ATP(4-) + L-histidine zwitterion + TRNA(His) -> AMP(2-) + His-tRNA(His) + diphosphate(3-)  (cytosol)
   Genes: KJY02475

13. L-Asparagine:tRNA(Asn) ligase (AMP-forming) (6.1.1.22)
   L-asparagine zwitterion + ATP(4-) + TRNA(Asn) -> AMP(2-) + Asn-tRNA(Asn) + diphosphate(3-)  (cytosol)
   Genes: KJX98029

14. L-Threonine:tRNA(Thr) ligase (AMP-forming) (6.1.1.3)
   ATP(4-) + L-threonine zwitterion + TRNA(Thr) -> AMP(2-) + diphosphate(3-) + Thr-tRNA(Thr)  (cytosol)
   Genes: KJX95208

15. L-Leucine:tRNA(Leu) ligase (AMP-forming) (6.1.1.4)
   ATP(4-) + L-leucine zwitterion + TRNA(Leu) -> AMP(2-) + Leu-tRNA(Leu) + diphosphate(3-)  (cytosol)
   Genes: KJX97529

16. L-Isoleucine:tRNA(Ile) ligase (AMP-forming) (6.1.1.5)
   ATP(4-) + L-isoleucine zwitterion + TRNA(Ile) -> AMP(2-) + Ile-tRNA(Ile) + diphosphate(3-)  (cytosol)
   Genes: KJX96238

17. L-lysine:tRNALys ligase (AMP-forming) (6.1.1.6)
   ATP(4-) + L-lysinium + TRNA(Lys) -> AMP(2-) + Lys-tRNA(Lys) + diphosphate(3-)  (cytosol)
   Genes: KJY00711

18. L-Alanine:tRNA(Ala) ligase (AMP-forming) (6.1.1.7)
   L-alanine zwitterion + ATP(4-) + TRNA(Ala) -> Ala-tRNA(Ala) + AMP(2-) + diphosphate(3-)  (cytosol)
   Genes: KJX96160

19. L-Valine:tRNAVal ligase (AMP-forming) (6.1.1.9)
   ATP(4-) + TRNA(Val) + L-valine zwitterion -> AMP(2-) + diphosphate(3-) + Val-tRNA(Val)  (cytosol)
   Genes: KJY00225

Genes: KJX98651, KJY02077, KJX98575, KJY00593, KJX96677, KJY00902, KJY02289, KJX93410, KJX92155, KJX97913, KJX97943, KJY01755, KJX96861, KJY02475, KJX98029, KJX95208, KJX97529, KJX96238, KJY00711, KJX96160, KJY00225